Formaldehyde degradation in Halomonas campaniensis

Class: One-carbon metabolism. Proteins placed by automatic annotation (unreviewed entries).

Sub-pathway: formate from formaldehyde (glutathione route)
Step 1 of 3: S-(hydroxymethyl)glutathione synthase (EC 4.4.1.22). Genes: gfa (BDK63_000991, A0A7W5P9Z6)
  S-(hydroxymethyl)glutathione = glutathione + formaldehyde [RHEA:22488]
